Organism: Olpidium bornovanus. Proteins placed by automatic annotation (unreviewed entries).

Other members. Genes: BJ554DRAFT_6717 (A0A8H8DKH8)

Pathway: sphingolipid metabolism (lipid metabolism) in Olpidium bornovanus.
